ecModel_batch_improved (Yeast-Species-GEMs, ec_Eremothecium_sinecaudum_GEM): One carbon pool by folate
Organism: Eremothecium sinecaudum
37 reactions and 15 genes.

reaction | equation | compartment | EC | gene rule | PMID
r_0084No1: 5-formethyltetrahydrofolate cyclo-ligase (No1) | 5-formyltetrahydrofolic acid + ATP + 1.7042e-05 prot_A0A0X8HUY4 -> 5,10-methenyl-THF + ADP + phosphate | cytoplasm | - | A0A0X8HUY4_9SACH | -
r_0725: methenyltetrahydrofolate cyclohydrolase | 5,10-methenyl-THF + H2O -> 10-formyl-THF + H+ | cytoplasm | 1.5.1.5, 3.5.4.9, 6.3.4.3 | A0A125RDV2_9SACH or A0A109UW80_9SACH | -
r_0499: glycinamide ribotide transformylase | 10-formyl-THF + 5-phospho-ribosyl-glycineamide -> 5'-phosphoribosyl-N-formylglycineamide + H+ + THF | cytoplasm | 2.1.2.2 | A0A0X8HW12_9SACH | -
r_0446: formate-tetrahydrofolate ligase | ATP + formate + THF -> 10-formyl-THF + ADP + phosphate | cytoplasm | 1.5.1.5, 3.5.4.9, 6.3.4.3 | A0A125RDV2_9SACH or A0A109UW80_9SACH | -
r_0912: phosphoribosylaminoimidazolecarboxamide formyltransferase | 10-formyl-THF + AICAR -> phosphoribosyl-formamido-carboxamide + THF | cytoplasm | 2.1.2.3, 3.5.4.10 | AW171_hschr63749 | -
r_0570: inosine monophosphate cyclohydrolase | phosphoribosyl-formamido-carboxamide -> H2O + IMP | cytoplasm | 2.1.2.3, 3.5.4.10 | AW171_hschr63749 | -
r_0570_REV: inosine monophosphate cyclohydrolase (reversible) | H2O + IMP -> phosphoribosyl-formamido-carboxamide | cytoplasm | 2.1.2.3, 3.5.4.10 | AW171_hschr63749 | -
r_0912_REV: phosphoribosylaminoimidazolecarboxamide formyltransferase (reversible) | phosphoribosyl-formamido-carboxamide + THF -> 10-formyl-THF + AICAR | cytoplasm | 2.1.2.3, 3.5.4.10 | AW171_hschr63749 | -
r_0446_REV: formate-tetrahydrofolate ligase (reversible) | 10-formyl-THF + ADP + phosphate -> ATP + formate + THF | cytoplasm | 1.5.1.5, 3.5.4.9, 6.3.4.3 | A0A125RDV2_9SACH or A0A109UW80_9SACH | -
arm_r_0502: glycine hydroxymethyltransferase (arm) | L-serine + THF -> pmet_r_0502 | cytoplasm | - | A0A109UVA6_9SACH or A0A0X8HQP7_9SACH | -
r_0502No1: glycine hydroxymethyltransferase (No1) | pmet_r_0502 + 1.8519e-05 prot_A0A109UVA6 -> 5,10-methylenetetrahydrofolate + H2O + L-glycine | cytoplasm | - | A0A109UVA6_9SACH | -
r_0731: methylenetetrahydrofolate dehydrogenase (NAD) | 5,10-methylenetetrahydrofolate + NAD -> 5,10-methenyl-THF + NADH | cytoplasm | 1.5.1.15 | A0A120K2D9_9SACH | -
r_0732_REV: methylenetetrahydrofolate dehydrogenase (NADP) (reversible) | 5,10-methenyl-THF + NADPH -> 5,10-methylenetetrahydrofolate + NADP(+) | cytoplasm | 1.5.1.5, 3.5.4.9, 6.3.4.3 | A0A125RDV2_9SACH or A0A109UW80_9SACH | -
r_0732: methylenetetrahydrofolate dehydrogenase (NADP) | 5,10-methylenetetrahydrofolate + NADP(+) -> 5,10-methenyl-THF + NADPH | cytoplasm | 1.5.1.5, 3.5.4.9, 6.3.4.3 | A0A125RDV2_9SACH or A0A109UW80_9SACH | -
r_1045: thymidylate synthase | 5,10-methylenetetrahydrofolate + dUMP -> dihydrofolic acid + dTMP | cytoplasm | 2.1.1.45 | A0A109UZE1_9SACH | -
arm_r_0080: 5,10-methylenetetrahydrofolate reductase (NADPH) (arm) | 5,10-methylenetetrahydrofolate + 2 H+ + NADPH -> pmet_r_0080 | cytoplasm | - | A0A109UYE2_9SACH or A0A0X8HWC9_9SACH | -
r_0080No1: 5,10-methylenetetrahydrofolate reductase (NADPH) (No1) | pmet_r_0080 + 1.7361e-06 prot_A0A109UYE2 -> 5-methyltetrahydrofolate + NADP(+) | cytoplasm | - | A0A109UYE2_9SACH | -
r_0080No2: 5,10-methylenetetrahydrofolate reductase (NADPH) (No2) | pmet_r_0080 + 1.7361e-06 prot_A0A0X8HWC9 -> 5-methyltetrahydrofolate + NADP(+) | cytoplasm | - | A0A0X8HWC9_9SACH | -
arm_r_0502_REV: glycine hydroxymethyltransferase (reversible) (arm) | 5,10-methylenetetrahydrofolate + H2O + L-glycine -> pmet_r_0502_REV | cytoplasm | - | A0A109UVA6_9SACH or A0A0X8HQP7_9SACH | -
r_0502_REVNo1: glycine hydroxymethyltransferase (reversible) (No1) | 1.7581e-05 prot_A0A109UVA6 + pmet_r_0502_REV -> L-serine + THF | cytoplasm | - | A0A109UVA6_9SACH | -
r_0502_REVNo2: glycine hydroxymethyltransferase (reversible) (No2) | 1.7581e-05 prot_A0A0X8HQP7 + pmet_r_0502_REV -> L-serine + THF | cytoplasm | - | A0A0X8HQP7_9SACH | -
r_0502No2: glycine hydroxymethyltransferase (No2) | pmet_r_0502 + 1.8519e-05 prot_A0A0X8HQP7 -> 5,10-methylenetetrahydrofolate + H2O + L-glycine | cytoplasm | - | A0A0X8HQP7_9SACH | -
r_0725_REV: methenyltetrahydrofolate cyclohydrolase (reversible) | 10-formyl-THF + H+ -> 5,10-methenyl-THF + H2O | cytoplasm | 1.5.1.5, 3.5.4.9, 6.3.4.3 | A0A125RDV2_9SACH or A0A109UW80_9SACH | -
r_0505No1: glycine-cleavage complex (lipoamide) (No1) | dihydrolipoamide [mitochondrion] + NAD [mitochondrion] + 3.0899e-07 prot_A0A0X8HRS7 [cytoplasm] + 3.0899e-07 prot_A0A109UWQ3 [cytoplasm] + 3.0899e-07 prot_A0A120K1S2 [cytoplasm] -> H+ [mitochondrion] + lipoamide [mitochondrion] + NADH [mitochondrion] | several | - | A0A109UWQ3_9SACH and A0A0X8HRS7_9SACH and A0A120K1S2_9SACH | -
r_0447: formate-tetrahydrofolate ligase | ATP + formate + THF -> 10-formyl-THF + ADP + phosphate | mitochondrion | 1.5.1.5, 3.5.4.9, 6.3.4.3 | A0A125RDV2_9SACH or A0A109UW80_9SACH | -
r_0728: methionyl-tRNA formyltransferase | 10-formyl-THF + Met-tRNA(Met) -> fMet-tRNA(fMet) + H+ + THF | mitochondrion | 2.1.2.9 | A0A109UZG9_9SACH | -
arm_r_0503: glycine hydroxymethyltransferase (arm) | L-serine + THF -> pmet_r_0503 | mitochondrion | - | A0A109UVA6_9SACH or A0A0X8HQP7_9SACH | -
r_0503No1: glycine hydroxymethyltransferase (No1) | 1.8519e-05 prot_A0A109UVA6 [cytoplasm] + pmet_r_0503 [mitochondrion] -> 5,10-methylenetetrahydrofolate [mitochondrion] + H2O [mitochondrion] + L-glycine [mitochondrion] | several | - | A0A109UVA6_9SACH | -
r_0733: methylenetetrahydrofolate dehydrogenase (NADP) | 5,10-methylenetetrahydrofolate + NADP(+) -> 5,10-methenyl-THF + NADPH | mitochondrion | 1.5.1.5, 3.5.4.9, 6.3.4.3 | A0A125RDV2_9SACH or A0A109UW80_9SACH | -
r_0724: methenyltetrahydrifikate cyclohydrolase | 5,10-methenyl-THF + H2O -> 10-formyl-THF + H+ | mitochondrion | 1.5.1.5, 3.5.4.9, 6.3.4.3 | A0A125RDV2_9SACH or A0A109UW80_9SACH | -
r_0447_REV: formate-tetrahydrofolate ligase (reversible) | 10-formyl-THF + ADP + phosphate -> ATP + formate + THF | mitochondrion | 1.5.1.5, 3.5.4.9, 6.3.4.3 | A0A125RDV2_9SACH or A0A109UW80_9SACH | -
r_0724_REV: methenyltetrahydrifikate cyclohydrolase (reversible) | 10-formyl-THF + H+ -> 5,10-methenyl-THF + H2O | mitochondrion | 1.5.1.5, 3.5.4.9, 6.3.4.3 | A0A125RDV2_9SACH or A0A109UW80_9SACH | -
r_0733_REV: methylenetetrahydrofolate dehydrogenase (NADP) (reversible) | 5,10-methenyl-THF + NADPH -> 5,10-methylenetetrahydrofolate + NADP(+) | mitochondrion | 1.5.1.5, 3.5.4.9, 6.3.4.3 | A0A125RDV2_9SACH or A0A109UW80_9SACH | -
arm_r_0503_REV: glycine hydroxymethyltransferase (reversible) (arm) | 5,10-methylenetetrahydrofolate + H2O + L-glycine -> pmet_r_0503_REV | mitochondrion | - | A0A109UVA6_9SACH or A0A0X8HQP7_9SACH | -
r_0503_REVNo1: glycine hydroxymethyltransferase (reversible) (No1) | 1.7581e-05 prot_A0A109UVA6 [cytoplasm] + pmet_r_0503_REV [mitochondrion] -> L-serine [mitochondrion] + THF [mitochondrion] | several | - | A0A109UVA6_9SACH | -
r_0503_REVNo2: glycine hydroxymethyltransferase (reversible) (No2) | 1.7581e-05 prot_A0A0X8HQP7 [cytoplasm] + pmet_r_0503_REV [mitochondrion] -> L-serine [mitochondrion] + THF [mitochondrion] | several | - | A0A0X8HQP7_9SACH | -
r_0503No2: glycine hydroxymethyltransferase (No2) | 1.8519e-05 prot_A0A0X8HQP7 [cytoplasm] + pmet_r_0503 [mitochondrion] -> 5,10-methylenetetrahydrofolate [mitochondrion] + H2O [mitochondrion] + L-glycine [mitochondrion] | several | - | A0A0X8HQP7_9SACH | -

Genes: A0A125RDV2_9SACH, A0A109UW80_9SACH, A0A0X8HW12_9SACH, AW171_hschr63749, A0A109UZG9_9SACH, A0A120K2D9_9SACH, A0A109UZE1_9SACH, A0A109UYE2_9SACH, A0A0X8HWC9_9SACH, A0A0X8HUY4_9SACH, A0A109UVA6_9SACH, A0A0X8HQP7_9SACH, A0A109UWQ3_9SACH, A0A0X8HRS7_9SACH, A0A120K1S2_9SACH